Pathway: Inflammatory mediator regulation of TRP channels - Trichechus manatus latirostris (Florida manatee)
KEGG pathway tmu04750
Organism: Trichechus manatus latirostris (Florida manatee) (Eukaryotes > Animals > Mammals > other Eutheria)
Projected from a reference pathway through KEGG orthologs, so not all of it need apply to this organism.
Class: Organismal Systems > Sensory system

The TRP channels that exhibit a unique response to temperature have been given the name thermo-TRPs. Among all thermo- TRP channels, TRPV1-4, TRPM8, and TRPA1 are expressed in subsets of nociceptive dorsal root ganglion (DRG) neuron cell bodies including their peripheral and central projections. These channels can be modulated indirectly by inflammatory mediators such as PGE2, bradykinin, ATP, NGF, and proinflammatory cytokines that are generated during tissue injury. While the noxious heat receptor TRPV1 is sensitized (that is, their excitability can be increased) by post-translational modifications upon activation of G-protein coupled receptors (GPCRs) or tyrosine kinase receptors, the receptors for inflammatory mediators, the same action appears to mainly desensitize TRPM8, the main somatic innocuous cold sensor. This aforementioned sensitization could allow the receptor to become active at body temperature, so it not only contributes toward thermal hypersensitivity but also is possibly a substrate for ongoing persistent pain.

## Interactions and regulation (reference wiring, genes placed by orthology)
* Prostaglandin E2 activates PTGER2/PTGER4.
* PTGER2/PTGER4 activates GNAS/101348142 [GNAS].
* GNAS/101348142 [GNAS] activates ADCY1 group (ADCY1, ADCY2, ADCY3, ADCY4, ADCY5, ADCY6, ADCY7, ADCY8, ADCY9).
* ADCY1 group activates 3',5'-Cyclic AMP.
* 3',5'-Cyclic AMP activates PRKACB/PRKACA.
* PRKACB/PRKACA activates TRPV1 by phosphorylation.
* PRKACB/PRKACA indirectly activates TRPV4.
* PRKACB/PRKACA indirectly inhibits TRPM8.
* Serotonin activates HTR2B/HTR2C/HTR2A.
* HTR2B/HTR2C/HTR2A activates 101347192 [GNAQ].
* 101347192 [GNAQ] activates PLA2G4A group (PLA2G4A, PLA2G4B, PLA2G4D, PLA2G4E, PLA2G4F, PLA2G6) and PLCB3 group (PLCB3, PLCB2, PLCB1, PLCB4).
* PLA2G4A group activates Arachidonate.
* PLCB3 group activates D-myo-Inositol 1,4,5-trisphosphate and Diacylglycerol.
* D-myo-Inositol 1,4,5-trisphosphate activates ITPR1/ITPR2/ITPR3.
* Diacylglycerol activates PRKCE.
* PRKCE activates PPP1CA/PPP1CB/PPP1CC and TRPV1.
* PRKCE activates TRPA1 by phosphorylation.
* PPP1CA/PPP1CB/PPP1CC inhibits TRPM8 by dephosphorylation.
* KNG1 activates BDKRB1/BDKRB2.
* BDKRB1/BDKRB2 activates 101347192 [GNAQ].
* PLA2G4A group activates Arachidonate/(5Z,7E,9E,14Z,17Z)-Icosapentaenoate and Lysophospholipid.
* Arachidonate/(5Z,7E,9E,14Z,17Z)-Icosapentaenoate inhibits TRPM8.
* Lysophospholipid activates TRPM8.
* 5,6-EET/8,9-EET activates TRPV4.
* F2RL1 activates 101347192 [GNAQ].
* Diacylglycerol activates PRKCA group (PRKCA, PRKCB, PRKCG, PRKCD, PRKCE, PRKCH, PRKCQ).
* PRKCA group activates TRPV4 by phosphorylation.
* Histamine activates HRH1.
* HRH1 activates 101347192 [GNAQ].
* ATP activates P2RY2/101348104 [P2RY2].
* P2RY2/101348104 [P2RY2] activates 101347192 [GNAQ].
* Calcium cation activates PRKCE and TRPA1.
* 12(S)-HPETE activates TRPV1.
* H+ activates TRPV1 and ASIC1 group (ASIC1, ASIC2, ASIC3, ASIC4, ASIC5).
* Calcium cation activates TRPV1 and CALM3 group (CALM3, CALML4, CALM2, CALM1, CALML6, 101358846 [CALM], 101359111 [CALM]).
* CALM3 group activates CAMK2B group (CAMK2B, CAMK2D, CAMK2A, CAMK2G).
* CAMK2B group activates TRPV1 by phosphorylation.
* Capsaicin activates TRPV1.
* 12(S)-HPETE/15(S)-HPETE/5(S)-HETE activates TRPV1.
* Phorbol activates TRPV4.
* IL1B activates IL1R1/IL1RAP.
* IL1R1/IL1RAP indirectly activates MAP2K3/MAP2K6.
* MAP2K3/MAP2K6 activates MAPK11 group (MAPK11, MAPK12, MAPK14, MAPK13, MAPK8, MAPK10, MAPK9).
* MAPK11 group indirectly activates TRPV1.
* Resiniferatoxin activates TRPV1.
* N-Arachidonyldopamine activates TRPV1.
* Anandamide activates TRPV1.
* Ethanol activates TRPV1.
* IGF1 activates TRPV2.
* (-)-Menthol activates TRPM8.
* Icilin activates TRPM8.
* 1,8-Cineole activates TRPM8.
* Cinnamaldehyde activates TRPA1.
* Allyl isothiocyanate activates TRPA1.
* Allicin activates TRPA1.
* NGF activates NTRK1.
* NTRK1 activates PLCG1/PLCG2 and PIK3CA group (PIK3CA, PIK3CB, PIK3CD, PIK3R2, PIK3R1, PIK3R3).
* PIK3CA group activates PRKCD.
* PRKCD activates SRC.
* SRC activates TRPV1 by phosphorylation.
* TRPV1 indirectly activates TRPV1.
* PLCG1/PLCG2 activates Diacylglycerol and D-myo-Inositol 1,4,5-trisphosphate.
* PRKCE activates TRPV1 by phosphorylation.
* (+)-Camphor/(-)-Camphor activates TRPV3.
* 2-Aminoethyl diphenylborinate activates TRPV3.
* Icilin activates TRPA1.

## Genes
* 101340781: cytochrome P450 family 2 subfamily C [K07413; EC 1.14.14.1]
* ALOX12 (101341400): arachidonate 12-lipoxygenase [K00458; EC 1.13.11.31]
* ADCY7 (101341715): adenylate cyclase 7 [K08047; EC 4.6.1.1]
* NGF (101341922): nerve growth factor, beta [K02582]
* SRC (101342555): proto-oncogene tyrosine-protein kinase Src [K05704; EC 2.7.10.2]
* PRKACB (101342638): cAMP-dependent protein kinase catalytic subunit beta isoform X1 [K04345; EC 2.7.11.11]
* MAPK8 (101343546): mitogen-activated protein kinase 8/9/10 (c-Jun N-terminal kinase) [K04440; EC 2.7.11.24]
* PIK3R2 (101343804): phosphatidylinositol 3-kinase regulatory subunit beta [K02649]
* PLCB3 (101344242): 1-phosphatidylinositol 4,5-bisphosphate phosphodiesterase beta-3 [K05858; EC 3.1.4.11]
* MAP2K6 (101344286): mitogen-activated protein kinase kinase 6 [K04433; EC 2.7.12.2]
* TRPV1 (101344294): transient receptor potential cation channel subfamily V member 1 [K05222]
* ASIC5 (101344401): acid-sensing ion channel 5 [K04832]
* TRPV3 (101344538): transient receptor potential cation channel subfamily V member 3 [K04972]
* ADCY9 (101344705): adenylate cyclase 9 [K08049; EC 4.6.1.1]
* PPP1CA (101344889): serine/threonine-protein phosphatase PP1-alpha catalytic subunit isoform X1 [K06269; EC 3.1.3.16]
* PLA2G4A (101345270): cytosolic phospholipase A2 [K16342; EC 3.1.1.4]
* PPP1CB (101345455): serine/threonine-protein phosphatase PP1-beta catalytic subunit [K06269; EC 3.1.3.16]
* PLA2G6 (101345872): calcium-independent phospholipase A2 [K16343; EC 3.1.1.4]
* 101345950: long-chain fatty acid omega-monooxygenase [K07425; EC 1.14.14.80]
* ADCY5 (101346041): adenylate cyclase 5 [K08045; EC 4.6.1.1]
* 101346203: long-chain fatty acid omega-monooxygenase [K07425; EC 1.14.14.80]
* BDKRB1 (101346224): B1 bradykinin receptor [K03915]
* CALM3 (101346240): calmodulin-3 [K02183]
* PTGER4 (101346264): prostaglandin E2 receptor EP4 subtype [K04261]
* PPP1CC (101346316): serine/threonine-protein phosphatase PP1-gamma catalytic subunit [K06269; EC 3.1.3.16]
* PLCG2 (101346393): 1-phosphatidylinositol 4,5-bisphosphate phosphodiesterase gamma-2 isoform X1 [K05859; EC 3.1.4.11]
* 101346446: cytochrome P450 family 2 subfamily C [K07413; EC 1.14.14.1]
* CALML4 (101346473): calmodulin-like protein 4 [K02183]
* ITPR1 (101346534): inositol 1,4,5-trisphosphate receptor type 1 [K04958]
* PIK3CA (101346849): phosphatidylinositol 4,5-bisphosphate 3-kinase catalytic subunit alpha isoform isoform X1 [K00922; EC 2.7.1.153]
* ASIC2 (101346851): acid-sensing ion channel 2 isoform X1 [K04828]
* 101346874: cytochrome P450 family 2 subfamily C [K07413; EC 1.14.14.1]
* CALM2 (101347126): calmodulin-2 isoform X2 [K02183]
* 101347192: guanine nucleotide-binding protein G(q) subunit alpha [K04634]
* BDKRB2 (101347252): B2 bradykinin receptor [K03916]
* MAPK11 (101347350): p38 MAP kinase [K04441; EC 2.7.11.24]
* TRPV2 (101347419): transient receptor potential cation channel subfamily V member 2 [K04971]
* PIK3R1 (101347746): phosphatidylinositol 3-kinase regulatory subunit alpha isoform X1 [K02649]
* 101348104: P2Y purinoceptor 2-like [K04269]
* 101348142: guanine nucleotide-binding protein G(s) subunit alpha [K04632]
* PRKCA (101348250): protein kinase C alpha type isoform X2 [K02677; EC 2.7.11.13]
* PRKACA (101348995): cAMP-dependent protein kinase catalytic subunit alpha [K04345; EC 2.7.11.11]
* IL1RAP (101349040): interleukin 1 receptor accessory protein [K04723]
* ADCY6 (101349243): adenylate cyclase 6 [K08046; EC 4.6.1.1]
* PRKCE (101349247): novel protein kinase C epsilon type [K18050; EC 2.7.11.13]
* ADCY3 (101349290): adenylate cyclase 3 [K08043; EC 4.6.1.1]
* PLCB2 (101349967): 1-phosphatidylinositol 4,5-bisphosphate phosphodiesterase beta-2 isoform X1 [K05858; EC 3.1.4.11]
* 101350013: cytochrome P450 family 2 subfamily C [K07413; EC 1.14.14.1]
* 101350163: cytochrome P450 family 2 subfamily J [K07418; EC 1.14.14.1, 1.14.14.73, 1.14.14.74, 1.14.14.75]
* 101350258: cytochrome P450 family 2 subfamily C [K07413; EC 1.14.14.1]
* PRKCH (101350269): novel protein kinase C eta type [K18051; EC 2.7.11.13]
* ADCY4 (101350438): adenylate cyclase 4 [K08044; EC 4.6.1.1]
* ADCY8 (101350704): adenylate cyclase 8 [K08048; EC 4.6.1.1]
* PIK3R3 (101351035): phosphatidylinositol 3-kinase regulatory subunit gamma [K02649]
* PRKCG (101351254): classical protein kinase C gamma type [K19663; EC 2.7.11.13]
* NTRK1 (101351378): neurotrophic tyrosine kinase receptor type 1 [K03176; EC 2.7.10.1]
* MAPK10 (101351734): mitogen-activated protein kinase 8/9/10 (c-Jun N-terminal kinase) [K04440; EC 2.7.11.24]
* MAPK9 (101351967): mitogen-activated protein kinase 8/9/10 (c-Jun N-terminal kinase) [K04440; EC 2.7.11.24]
* PLCB1 (101352296): 1-phosphatidylinositol 4,5-bisphosphate phosphodiesterase beta-1 isoform X1 [K05858; EC 3.1.4.11]
* MAPK12 (101352466): p38 MAP kinase [K04441; EC 2.7.11.24]
* PLA2G4B (101352550): cytosolic phospholipase A2 [K16342; EC 3.1.1.4]
* KNG1 (101352995): kininogen [K03898]
* TRPM8 (101353024): transient receptor potential cation channel subfamily M member 8 [K04983]
* PLA2G4D (101353066): cytosolic phospholipase A2 [K16342; EC 3.1.1.4]
* CAMK2B (101353082): calcium/calmodulin-dependent protein kinase (CaM kinase) II [K04515; EC 2.7.11.17]
* P2RY2 (101353254): P2Y purinoceptor 2 isoform X2 [K04269]
* CAMK2D (101353435): calcium/calmodulin-dependent protein kinase (CaM kinase) II [K04515; EC 2.7.11.17]
* ASIC4 (101353484): LOW QUALITY PROTEIN: acid-sensing ion channel 4 [K04831]
* PTGER2 (101353619): prostaglandin E2 receptor EP2 subtype isoform X1 [K04259]
* ITPR3 (101354392): inositol 1,4,5-trisphosphate receptor type 3 [K04960]
* HRH1 (101354621): histamine H1 receptor [K04149]
* ADCY1 (101354868): adenylate cyclase 1 [K08041; EC 4.6.1.1]
* PLA2G4E (101354943): cytosolic phospholipase A2 [K16342; EC 3.1.1.4]
* PLA2G4F (101355199): cytosolic phospholipase A2 [K16342; EC 3.1.1.4]
* PRKCD (101355651): novel protein kinase C delta type [K06068; EC 2.7.11.13]
* MAP2K3 (101355711): mitogen-activated protein kinase kinase 3 [K04432; EC 2.7.12.2]
* PRKCQ (101355872): novel protein kinase C theta type [K18052; EC 2.7.11.13]
* TRPA1 (101356028): transient receptor potential cation channel subfamily A member 1 [K04984]
* ITPR2 (101356404): inositol 1,4,5-trisphosphate receptor type 2 [K04959]
* HTR2B (101356432): 5-hydroxytryptamine receptor 2B [K04157]
* PRKCB (101356454): classical protein kinase C beta type [K19662; EC 2.7.11.13]
* HTR2C (101356886): 5-hydroxytryptamine receptor 2C isoform X1 [K04157]
* ASIC3 (101357452): acid-sensing ion channel 3 [K04830]
* HTR2A (101357713): 5-hydroxytryptamine receptor 2A [K04157]
* F2RL1 (101357787): proteinase-activated receptor 2 [K04234]
* IL1R1 (101358013): interleukin 1 receptor type I [K04386]
* CALM1 (101358487): calmodulin [K02183]
* PIK3CB (101358678): phosphatidylinositol 4,5-bisphosphate 3-kinase catalytic subunit beta isoform isoform X1 [K00922; EC 2.7.1.153]
* 101358846: LOW QUALITY PROTEIN: calmodulin-like protein 3 [K02183]
* ASIC1 (101358970): acid-sensing ion channel 1 isoform X1 [K04829]
* 101359111: calmodulin-like [K02183]
* CAMK2A (101359224): calcium/calmodulin-dependent protein kinase (CaM kinase) II [K04515; EC 2.7.11.17]
* IL1B (101359415): interleukin-1 beta [K04519]
* PLCG1 (101359597): 1-phosphatidylinositol 4,5-bisphosphate phosphodiesterase gamma-1 isoform X2 [K01116; EC 3.1.4.11]
* PIK3CD (101359658): phosphatidylinositol 4,5-bisphosphate 3-kinase catalytic subunit delta isoform isoform X2 [K00922; EC 2.7.1.153]
* TRPV4 (101359728): transient receptor potential cation channel subfamily V member 4 [K04973]
* ADCY2 (101360334): adenylate cyclase 2 [K08042; EC 4.6.1.1]
* CALML6 (101361121): LOW QUALITY PROTEIN: calmodulin-like protein 6 [K02183]
* PLCB4 (101361375): 1-phosphatidylinositol 4,5-bisphosphate phosphodiesterase beta-4 [K05858; EC 3.1.4.11]
* MAPK14 (101361614): p38 MAP kinase [K04441; EC 2.7.11.24]
* GNAS (101361837): guanine nucleotide-binding protein G(s) subunit alpha [K04632]
* MAPK13 (101361872): p38 MAP kinase [K04441; EC 2.7.11.24]
* IGF1 (101361934): insulin-like growth factor 1 [K05459]
* CAMK2G (101361961): calcium/calmodulin-dependent protein kinase (CaM kinase) II [K04515; EC 2.7.11.17]

## Compounds on the reference map, across all species
ATP; Calcium cation; H+; Diacylglycerol; Arachidonate; Histamine; (-)-Menthol; Ethanol; 3',5'-Cyclic AMP; Prostaglandin E2; Serotonin; (+)-Camphor; (-)-Camphor; Cinnamaldehyde; D-myo-Inositol 1,4,5-trisphosphate; Sodium cation; Leukotriene B4; (15S)-15-Hydroxy-5,8,11-cis-13-trans-eicosatetraenoate; 5(S)-HETE; 12(S)-HPETE; 15(S)-HPETE; Lysophospholipid; Capsaicin; Allicin; Phorbol; Resiniferatoxin; 1,8-Cineole; Anandamide; (5Z,7E,9E,14Z,17Z)-Icosapentaenoate; N-Arachidonyldopamine; 5,6-EET; 8,9-EET; Allyl isothiocyanate; Icilin; 2-Aminoethyl diphenylborinate

## Related pathways
* Arachidonic acid metabolism; MAPK signaling pathway; Calcium signaling pathway
